Type IV secretion system in Methanospirillum hungatei JF-1

Genome GCF_000013445.1 (Euryarchaeota); 1 of 18 orthologous groups present.

- VirB11, Type IV secretion system ATPase VirB11/Archaellum biosynthesis ATPase ArlI/FlaI (COG0630): MHUN_RS00555 (WP_011447178.1, 620 aa), MHUN_RS06145 (WP_011448198.1, 640 aa), MHUN_RS16540 (WP_011450097.1, 609 aa), MHUN_RS19365 (WP_239441553.1, 1005 aa)
Not found in this genome: VirB1 (COG6031), VirB2 (COG3838), VirB3 (COG3702), VirB4 (COG3451), VirB5 (COG6032), VirB6 (COG3704), VirB7 (COG6033), VirB8 (COG3736), VirB9 (COG3504), VirB10 (COG2948), VirD2 (COG3843), VirD4 (COG3505), VirJ (COG3946), TraF (COG4959), TrbD (COG5268), TrbF (COG3701), TrbL (COG3846)
